A KEGG organism pathway
Organism: Cytobacillus spongiae (Prokaryotes > Bacteria > Bacilli > Cytobacillus)
The steps and any description are KEGG's general ones. This genome's genes are matched to them by orthology.

[Reaction sequence 1]
1) Pyruvate + Thiamin diphosphate => 2-(alpha-Hydroxyethyl)thiamine diphosphate. Pyruvate + Thiamin diphosphate <=> 2-(alpha-Hydroxyethyl)thiamine diphosphate + CO2 (R00014, EC 1.2.4.1). Catalysed by pyruvate dehydrogenase E1 component subunit alpha: pdhA (LS684_07330); pyruvate dehydrogenase E1 component subunit beta: LS684_07335.
2) 2-(alpha-Hydroxyethyl)thiamine diphosphate + Enzyme N6-(lipoyl)lysine <=> [Dihydrolipoyllysine-residue acetyltransferase] S-acetyldihydrolipoyllysine + Thiamin diphosphate (R03270, EC 1.2.4.1). Catalysed by pyruvate dehydrogenase E1 component subunit alpha: pdhA; pyruvate dehydrogenase E1 component subunit beta: LS684_07335.
3) [Dihydrolipoyllysine-residue acetyltransferase] S-acetyldihydrolipoyllysine => Acetyl-CoA + Enzyme N6-(dihydrolipoyl)lysine. Acetyl-CoA + Enzyme N6-(dihydrolipoyl)lysine <=> CoA + [Dihydrolipoyllysine-residue acetyltransferase] S-acetyldihydrolipoyllysine (R02569, EC 2.3.1.12). Catalysed by pyruvate dehydrogenase E2 component (dihydrolipoyllysine-residue acetyltransferase): LS684_07340.
Alternative to steps 1-3: Pyruvate => Acetyl-CoA. Pyruvate + CoA + NAD+ <=> Acetyl-CoA + CO2 + NADH + H+ (R00209, EC 1.2.1.104). Catalysed by pyruvate dehydrogenase E1 component subunit alpha: pdhA; pyruvate dehydrogenase E1 component subunit beta: LS684_07335; dihydrolipoyl dehydrogenase: lpdA (LS684_07345), lpdA (LS684_14060); pyruvate dehydrogenase E2 component (dihydrolipoyllysine-residue acetyltransferase): LS684_07340. Alternatively: 2 Reduced ferredoxin + Acetyl-CoA + CO2 + 2 H+ <=> 2 Oxidized ferredoxin + Pyruvate + CoA (R01196, EC 1.2.7.1). Catalysed by pyruvate ferredoxin oxidoreductase alpha subunit: LS684_06905; pyruvate ferredoxin oxidoreductase gamma subunit: LS684_06900.
4) Enzyme N6-(dihydrolipoyl)lysine <=> Enzyme N6-(lipoyl)lysine. Enzyme N6-(dihydrolipoyl)lysine + NAD+ <=> Enzyme N6-(lipoyl)lysine + NADH + H+ (R07618, EC 1.8.1.4). Catalysed by dihydrolipoyl dehydrogenase: lpdA.

[Reaction sequence 2]
1) Glycine + Lipoylprotein <=> [Protein]-S8-aminomethyldihydrolipoyllysine + CO2 (R03425, EC 1.4.4.2). Catalysed by glycine cleavage system P protein (glycine dehydrogenase) subunit 1: gcvPA (LS684_14310); glycine cleavage system P protein (glycine dehydrogenase) subunit 2: gcvPB (LS684_14305).
2) [Protein]-S8-aminomethyldihydrolipoyllysine + Tetrahydrofolate <=> Dihydrolipoylprotein + 5,10-Methylenetetrahydrofolate + Ammonia (R04125, EC 2.1.2.10). Catalysed by glycine cleavage system T protein (aminomethyltransferase): gcvT (LS684_14315).
3) Dihydrolipoylprotein <=> Lipoylprotein. Dihydrolipoylprotein + NAD+ <=> Lipoylprotein + NADH + H+ (R03815, EC 1.8.1.4). Catalysed by dihydrolipoyl dehydrogenase: lpdA.
4) From the substrate of step 2: Glycine + Tetrahydrofolate => Ammonia + 5,10-Methylenetetrahydrofolate. Glycine + Tetrahydrofolate + NAD+ <=> 5,10-Methylenetetrahydrofolate + Ammonia + CO2 + NADH + H+ (R01221, EC 1.4.1.27). Catalysed by glycine cleavage system P protein (glycine dehydrogenase) subunit 1: gcvPA; glycine cleavage system P protein (glycine dehydrogenase) subunit 2: gcvPB; dihydrolipoyl dehydrogenase: lpdA; glycine cleavage system T protein (aminomethyltransferase): gcvT; glycine cleavage system H protein: gcvH (LS684_17750).

[Reaction sequence 3]
1) Octanoyl-[acp] => [Glycine cleavage system H]-N6-octanoyl-L-lysine. Octanoyl-[acp] + Glycine cleavage system H <=> [Glycine cleavage system H]-N6-octanoyl-L-lysine + Acyl-carrier protein (R12428, EC 2.3.1.181). Catalysed by lipoyl(octanoyl) transferase: LS684_14295.
2) [Glycine cleavage system H]-N6-octanoyl-L-lysine => Dihydrolipoylprotein. [Glycine cleavage system H]-N6-octanoyl-L-lysine + [Fe-S] cluster scaffold protein carrying a [4Fe-4S]2+ cluster + 2 S-Adenosyl-L-methionine + 2 Reduced [2Fe-2S] ferredoxin + 8 H+ <=> Dihydrolipoylprotein + [Fe-S] cluster scaffold protein + 2 Hydrogen sulfide + 4 Fe2+ + 2 L-Methionine + 2 5'-Deoxyadenosine + 2 Oxidized [2Fe-2S] ferredoxin (R12424, EC 2.8.1.8). Catalysed by lipoyl synthase: lipA (LS684_17560).
3) Dihydrolipoylprotein => Enzyme N6-(dihydrolipoyl)lysine. Dihydrolipoylprotein + Lipoyl-carrier protein E2 <=> Glycine cleavage system H + Enzyme N6-(dihydrolipoyl)lysine (R12432, EC 2.3.1.204). Catalysed by lipoyl-[GcvH]:protein N-lipoyltransferase: LS684_19565.

[Further reactions]
[Lipoyl-carrier protein E2]-N6-octanoyl-L-lysine => Enzyme N6-(dihydrolipoyl)lysine. [Lipoyl-carrier protein E2]-N6-octanoyl-L-lysine + [Fe-S] cluster scaffold protein carrying a [4Fe-4S]2+ cluster + 2 S-Adenosyl-L-methionine + 2 Reduced [2Fe-2S] ferredoxin + 8 H+ <=> Enzyme N6-(dihydrolipoyl)lysine + [Fe-S] cluster scaffold protein + 2 Hydrogen sulfide + 4 Fe2+ + 2 L-Methionine + 2 5'-Deoxyadenosine + 2 Oxidized [2Fe-2S] ferredoxin (R12423, EC 2.8.1.8). Catalysed by lipoyl synthase: lipA.
Links Enzyme N6-(dihydrolipoyl)lysine + 2-Methylpropanoyl-CoA and [Dihydrolipoyllysine-residue (2-methylpropanoyl)transferase] S-(2-methylpropanoyl)dihydrolipoyllysine. 2-Methylpropanoyl-CoA + Enzyme N6-(dihydrolipoyl)lysine <=> CoA + [Dihydrolipoyllysine-residue (2-methylpropanoyl)transferase] S-(2-methylpropanoyl)dihydrolipoyllysine (R02662, EC 2.3.1.168). Catalysed by 2-oxoisovalerate dehydrogenase E2 component (dihydrolipoyl transacylase): LS684_14045.
Links Enzyme N6-(dihydrolipoyl)lysine + (S)-2-Methylbutanoyl-CoA and [Dihydrolipoyllysine-residue (2-methylpropanoyl)transferase] S-(2-methylbutanoyl)dihydrolipoyllysine. (S)-2-Methylbutanoyl-CoA + Enzyme N6-(dihydrolipoyl)lysine <=> CoA + [Dihydrolipoyllysine-residue (2-methylpropanoyl)transferase] S-(2-methylbutanoyl)dihydrolipoyllysine (R03174, EC 2.3.1.168). Catalysed by 2-oxoisovalerate dehydrogenase E2 component (dihydrolipoyl transacylase): LS684_14045.
Links Enzyme N6-(dihydrolipoyl)lysine + 3-Methylbutanoyl-CoA and [Dihydrolipoyllysine-residue (2-methylpropanoyl)transferase] S-(3-methylbutanoyl)dihydrolipoyllysine. 3-Methylbutanoyl-CoA + Enzyme N6-(dihydrolipoyl)lysine <=> CoA + [Dihydrolipoyllysine-residue (2-methylpropanoyl)transferase] S-(3-methylbutanoyl)dihydrolipoyllysine (R04097, EC 2.3.1.168). Catalysed by 2-oxoisovalerate dehydrogenase E2 component (dihydrolipoyl transacylase): LS684_14045.
2-Oxoglutarate + Thiamin diphosphate => 3-Carboxy-1-hydroxypropyl-ThPP. 2-Oxoglutarate + Thiamin diphosphate <=> 3-Carboxy-1-hydroxypropyl-ThPP + CO2 (R00621, EC 1.2.4.2). Catalysed by 2-oxoglutarate dehydrogenase E1 component: LS684_11525, LS684_23395.
3-Carboxy-1-hydroxypropyl-ThPP + Enzyme N6-(lipoyl)lysine <=> [Dihydrolipoyllysine-residue succinyltransferase] S-succinyldihydrolipoyllysine + Thiamin diphosphate (R03316, EC 1.2.4.2). Catalysed by 2-oxoglutarate dehydrogenase E1 component: LS684_11525, LS684_23395.
Links Thiamin diphosphate + 3-Methyl-2-oxobutanoic acid and 2-Methyl-1-hydroxypropyl-ThPP. 3-Methyl-2-oxobutanoic acid + Thiamin diphosphate <=> 2-Methyl-1-hydroxypropyl-ThPP + CO2 (R07599, EC 1.2.4.4). Catalysed by 2-oxoisovalerate dehydrogenase E1 component subunit alpha: LS684_14055; 2-oxoisovalerate dehydrogenase E1 component subunit beta: LS684_14050.
Links 2-Methyl-1-hydroxypropyl-ThPP + Enzyme N6-(lipoyl)lysine and Thiamin diphosphate + [Dihydrolipoyllysine-residue (2-methylpropanoyl)transferase] S-(2-methylpropanoyl)dihydrolipoyllysine. 2-Methyl-1-hydroxypropyl-ThPP + Enzyme N6-(lipoyl)lysine <=> [Dihydrolipoyllysine-residue (2-methylpropanoyl)transferase] S-(2-methylpropanoyl)dihydrolipoyllysine + Thiamin diphosphate (R07600, EC 1.2.4.4). Catalysed by 2-oxoisovalerate dehydrogenase E1 component subunit alpha: LS684_14055; 2-oxoisovalerate dehydrogenase E1 component subunit beta: LS684_14050.
Links Thiamin diphosphate + 4-Methyl-2-oxopentanoate and 3-Methyl-1-hydroxybutyl-ThPP. 4-Methyl-2-oxopentanoate + Thiamin diphosphate <=> 3-Methyl-1-hydroxybutyl-ThPP + CO2 (R07601, EC 1.2.4.4). Catalysed by 2-oxoisovalerate dehydrogenase E1 component subunit alpha: LS684_14055; 2-oxoisovalerate dehydrogenase E1 component subunit beta: LS684_14050.
Links 3-Methyl-1-hydroxybutyl-ThPP + Enzyme N6-(lipoyl)lysine and Thiamin diphosphate + [Dihydrolipoyllysine-residue (2-methylpropanoyl)transferase] S-(3-methylbutanoyl)dihydrolipoyllysine. 3-Methyl-1-hydroxybutyl-ThPP + Enzyme N6-(lipoyl)lysine <=> [Dihydrolipoyllysine-residue (2-methylpropanoyl)transferase] S-(3-methylbutanoyl)dihydrolipoyllysine + Thiamin diphosphate (R07602, EC 1.2.4.4). Catalysed by 2-oxoisovalerate dehydrogenase E1 component subunit alpha: LS684_14055; 2-oxoisovalerate dehydrogenase E1 component subunit beta: LS684_14050.
Links Thiamin diphosphate + (S)-3-Methyl-2-oxopentanoic acid and 2-Methyl-1-hydroxybutyl-ThPP. (S)-3-Methyl-2-oxopentanoic acid + Thiamin diphosphate <=> 2-Methyl-1-hydroxybutyl-ThPP + CO2 (R07603, EC 1.2.4.4). Catalysed by 2-oxoisovalerate dehydrogenase E1 component subunit alpha: LS684_14055; 2-oxoisovalerate dehydrogenase E1 component subunit beta: LS684_14050.
Links 2-Methyl-1-hydroxybutyl-ThPP + Enzyme N6-(lipoyl)lysine and Thiamin diphosphate + [Dihydrolipoyllysine-residue (2-methylpropanoyl)transferase] S-(2-methylbutanoyl)dihydrolipoyllysine. 2-Methyl-1-hydroxybutyl-ThPP + Enzyme N6-(lipoyl)lysine <=> [Dihydrolipoyllysine-residue (2-methylpropanoyl)transferase] S-(2-methylbutanoyl)dihydrolipoyllysine + Thiamin diphosphate (R07604, EC 1.2.4.4). Catalysed by 2-oxoisovalerate dehydrogenase E1 component subunit alpha: LS684_14055; 2-oxoisovalerate dehydrogenase E1 component subunit beta: LS684_14050.
[Dihydrolipoyllysine-residue succinyltransferase] S-glutaryldihydrolipoyllysine => Enzyme N6-(dihydrolipoyl)lysine + Glutaryl-CoA. Glutaryl-CoA + Enzyme N6-(dihydrolipoyl)lysine <=> CoA + [Dihydrolipoyllysine-residue succinyltransferase] S-glutaryldihydrolipoyllysine (R02571, EC 2.3.1.61). Catalysed by 2-oxoglutarate dehydrogenase E2 component (dihydrolipoamide succinyltransferase): odhB (LS684_11520), odhB (LS684_23390).
[Dihydrolipoyllysine-residue succinyltransferase] S-succinyldihydrolipoyllysine => Succinyl-CoA + Enzyme N6-(dihydrolipoyl)lysine. Succinyl-CoA + Enzyme N6-(dihydrolipoyl)lysine <=> CoA + [Dihydrolipoyllysine-residue succinyltransferase] S-succinyldihydrolipoyllysine (R02570, EC 2.3.1.61). Catalysed by 2-oxoglutarate dehydrogenase E2 component (dihydrolipoamide succinyltransferase): odhB.
(R)-Lipoate => Lipoyl-AMP. ATP + (R)-Lipoate <=> Diphosphate + Lipoyl-AMP (R07770, EC 6.3.1.20). Catalysed by lipoate---protein ligase: LS684_05565.
Octanoic acid => [Lipoyl-carrier protein E2]-N6-octanoyl-L-lysine. ATP + Octanoic acid + Lipoyl-carrier protein E2 <=> [Lipoyl-carrier protein E2]-N6-octanoyl-L-lysine + AMP + Diphosphate (R12429, EC 6.3.1.20). Catalysed by lipoate---protein ligase: LS684_05565.
(R)-Lipoate => Lipoylprotein. ATP + (R)-Lipoate + Glycine cleavage system H <=> Lipoylprotein + AMP + Diphosphate (R12433, EC 6.3.1.20). Catalysed by lipoate---protein ligase: LS684_05565.
Dihydrolipoate => Dihydrolipoyl-AMP. ATP + Dihydrolipoate <=> Dihydrolipoyl-AMP + Diphosphate (R12434). Catalysed by lipoate---protein ligase: LS684_05565.
(R)-Lipoate => Enzyme N6-(lipoyl)lysine. ATP + (R)-Lipoate + Lipoyl-carrier protein E2 <=> Enzyme N6-(lipoyl)lysine + AMP + Diphosphate (R12449, EC 6.3.1.20). Catalysed by lipoate---protein ligase: LS684_05565.

[Compounds on the reference map, across all species]
CO2; Ammonia; Pyruvate; Acetyl-CoA; 2-Oxoglutarate; Glycine; Thiamin diphosphate; Succinyl-CoA; Tetrahydrofolate; 3-Methyl-2-oxobutanoic acid; 5,10-Methylenetetrahydrofolate; 4-Methyl-2-oxopentanoate; 2-Oxoadipate; Glutaryl-CoA; 2-Methylpropanoyl-CoA; (S)-3-Methyl-2-oxopentanoic acid; [Protein]-S8-aminomethyldihydrolipoyllysine; Octanoyl-CoA; Lipoylprotein; Dihydrolipoate; 3-Methylbutanoyl-CoA; Dihydrolipoylprotein; 2-(alpha-Hydroxyethyl)thiamine diphosphate; 3-Carboxy-1-hydroxypropyl-ThPP; Octanoyl-[acp]; [Dihydrolipoyllysine-residue succinyltransferase] S-glutaryldihydrolipoyllysine; Octanoic acid; Enzyme N6-(lipoyl)lysine; Enzyme N6-(dihydrolipoyl)lysine; 3-Methyl-1-hydroxybutyl-ThPP; [Dihydrolipoyllysine-residue (2-methylpropanoyl)transferase] S-(3-methylbutanoyl)dihydrolipoyllysine; 2-Methyl-1-hydroxypropyl-ThPP; [Dihydrolipoyllysine-residue (2-methylpropanoyl)transferase] S-(2-methylpropanoyl)dihydrolipoyllysine; 2-Methyl-1-hydroxybutyl-ThPP; [Dihydrolipoyllysine-residue (2-methylpropanoyl)transferase] S-(2-methylbutanoyl)dihydrolipoyllysine; (S)-2-Methylbutanoyl-CoA; Lipoyl-AMP; (R)-Lipoate; [Dihydrolipoyllysine-residue succinyltransferase] S-succinyldihydrolipoyllysine; [Dihydrolipoyllysine-residue acetyltransferase] S-acetyldihydrolipoyllysine; [Glycine cleavage system H]-N6-octanoyl-L-lysine; [Lipoyl-carrier protein E2]-N6-octanoyl-L-lysine; Dihydrolipoyl-AMP; 4-Carboxy-1-hydroxybutyryl-ThPP

Name of this pathway: Lipoic acid metabolism - Cytobacillus spongiae
KEGG pathway cspg00785
Class: Metabolism > Metabolism of cofactors and vitamins

[Modules complete in this genome]
Glycine cleavage system (M00621)
Pyruvate oxidation, pyruvate => acetyl-CoA (M00307)
Lipoic acid biosynthesis, animals and bacteria, octanoyl-ACP => dihydrolipoyl-H => dihydrolipoyl-E2 (M00883)

[Related pathways]
Citrate cycle (TCA cycle); Fatty acid biosynthesis; Glycine, serine and threonine metabolism; Valine, leucine and isoleucine degradation; Lysine degradation; Pyruvate metabolism
